A KEGG organism pathway
Organism: Bordetella trematum (Prokaryotes > Bacteria > Betaproteobacteria > Bordetella)
The steps and any description are KEGG's general ones. This genome's genes are matched to them by orthology.
Only part of this genome's gene assignments is listed here.

Reactions:
Links L-Aspartate 4-semialdehyde and L-2,4-Diaminobutanoate. L-Glutamate + L-Aspartate 4-semialdehyde <=> 2-Oxoglutarate + L-2,4-Diaminobutanoate (R06977, EC 2.6.1.76). Catalysed by diaminobutyrate-2-oxoglutarate transaminase: ectB (SAMEA390648704058).

This pathway is Biosynthesis of various siderophores - Bordetella trematum.
KEGG pathway btrm00975
Class: Metabolism > Biosynthesis of other secondary metabolites
